Haecon_GEMv09 (haecon-GEM): Transport reactions (part 4 of 16)
Organism: Haemonchus contortus
3898 reactions and 266 genes.

644. MAR06308
   arginine [cytosol] + ornithine [mitochondria] + H+ [inner mitochondria] -> arginine [mitochondria] + H+ [mitochondria] + ornithine [cytosol]
   Genes: V3C99_002294

645. MAR06307
   arginine [mitochondria] + ornithine [cytosol] + H+ [inner mitochondria] -> arginine [cytosol] + H+ [mitochondria] + ornithine [mitochondria]
   Genes: V3C99_002294

646. MAR06310
   arginine [cytosol] + histidine [mitochondria] + H+ [inner mitochondria] -> arginine [mitochondria] + H+ [mitochondria] + histidine [cytosol]
   Genes: V3C99_002294

647. MAR06309
   arginine [mitochondria] + H+ [cytosol] + histidine [cytosol] -> arginine [cytosol] + H+ [mitochondria] + histidine [mitochondria]
   Genes: V3C99_002294

648. MAR06312
   arginine [cytosol] + citrulline [mitochondria] + H+ [inner mitochondria] -> arginine [mitochondria] + citrulline [cytosol] + H+ [mitochondria]
   Genes: V3C99_002294

649. MAR06311
   arginine [mitochondria] + citrulline [cytosol] + H+ [cytosol] -> arginine [cytosol] + citrulline [mitochondria] + H+ [mitochondria]
   Genes: V3C99_002294

650. MAR06323
   arginine [cytosol] + H+ [inner mitochondria] -> arginine [mitochondria] + H+ [mitochondria]
   Genes: V3C99_002294

651. Arginine Mitochondrial Transport via Ornithine Carrier (MAR00079), EC 4.3.2.1
   arginine [cytosol] + H+ [mitochondria] <-> arginine [mitochondria] + H+ [cytosol]
   Genes: V3C99_002294

652. Transport of Glutamine by Y+Lat1 Or Y+Lat2 with Symporter of H (MAR06897)
   arginine [cytosol] + glutamine [extracellular] + H+ [extracellular] -> arginine [extracellular] + glutamine [cytosol] + H+ [cytosol]
   Genes: V3C99_007156

653. MAR08629
   arginine [extracellular] + Na+ [extracellular] -> arginine [cytosol] + Na+ [cytosol]

654. Transport of L-Histidine by Y+Lat1 Or Y+Lat2 Transporters (MAR07102)
   arginine [cytosol] + histidine [extracellular] + Na+ [extracellular] -> arginine [extracellular] + histidine [cytosol] + Na+ [cytosol]
   Genes: V3C99_007156

655. MAR09592
   arginine [extracellular] + chloride [extracellular] + 2 Na+ [extracellular] -> arginine [cytosol] + chloride [cytosol] + 2 Na+ [cytosol]
   Genes: V3C99_002716

656. Transport of Histidine by Y+Lat1 Or Y+Lat2 with Symporter of H (MAR07105)
   arginine [cytosol] + H+ [extracellular] + histidine [extracellular] -> arginine [extracellular] + H+ [cytosol] + histidine [cytosol]
   Genes: V3C99_007156

657. Putrescine Export via Putrescine/Arginine Antiporter (MAR11804), EC 3.6.3.44
   arginine [extracellular] + putrescine [cytosol] -> arginine [cytosol] + putrescine [extracellular]
   Genes: V3C99_007156

658. Transport of Leucine by Y+Lat1 Or Y+Lat2 with Symporter of H (MAR07151)
   arginine [cytosol] + H+ [extracellular] + leucine [extracellular] -> arginine [extracellular] + H+ [cytosol] + leucine [cytosol]
   Genes: V3C99_007156

659. Transport by Y+Lat-2 into Extracellular Space (MAR11810)
   arginine [extracellular] + N1-acetylspermidine [cytosol] -> arginine [cytosol] + N1-acetylspermidine [extracellular]
   Genes: V3C99_007156

660. Transport of Methionine by Y+Lat1 Or Y+Lat2 with Symporter of H (MAR07153)
   arginine [cytosol] + H+ [extracellular] + methionine [extracellular] -> arginine [extracellular] + H+ [cytosol] + methionine [cytosol]
   Genes: V3C99_007156

661. MAR05068
   arginine [extracellular] -> arginine [cytosol]
   Genes: V3C99_011188 or V3C99_013404

662. Transport of Phenylalanine by Y+Lat1 Or Y+Lat2 with Symport of H (MAR07189)
   arginine [cytosol] + H+ [extracellular] + phenylalanine [extracellular] -> arginine [extracellular] + H+ [cytosol] + phenylalanine [cytosol]
   Genes: V3C99_007156

663. Arginine Transport by B0At3 (MAR09871)
   arginine [extracellular] + chloride [extracellular] + Na+ [extracellular] -> arginine [cytosol] + chloride [cytosol] + Na+ [cytosol]
   Genes: V3C99_017463

664. MAR05535
   leucine [cytosol] + phenylalanine [extracellular] <-> leucine [extracellular] + phenylalanine [cytosol]
   Genes: V3C99_003397

665. MAR05085
   leucine [cytosol] <-> leucine [extracellular]
   Genes: V3C99_000117 or V3C99_007156

666. MAR05722
   glycine [cytosol] + leucine [extracellular] + Na+ [extracellular] -> glycine [extracellular] + leucine [cytosol] + Na+ [cytosol]
   Genes: V3C99_007156

667. MAR05076
   glycine [extracellular] -> glycine [cytosol]
   Genes: V3C99_000117 or V3C99_007156

668. MAR05460
   glycine [cytosol] + serine [extracellular] <-> glycine [extracellular] + serine [cytosol]
   Genes: V3C99_007156

669. MAR05470
   glycine [cytosol] + threonine [extracellular] <-> glycine [extracellular] + threonine [cytosol]
   Genes: V3C99_007156

670. MAR05588
   glutamine [cytosol] + glycine [extracellular] + Na+ [extracellular] -> glutamine [extracellular] + glycine [cytosol] + Na+ [cytosol]
   Genes: V3C99_007156

671. MAR05078
   glutamine [cytosol] <-> glutamine [extracellular]
   Genes: V3C99_000117 or V3C99_007156

672. MAR05308
   glutamine [extracellular] + Na+ [extracellular] -> glutamine [cytosol] + Na+ [cytosol]
   Genes: V3C99_017115

673. MAR05487
   glutamine [cytosol] + serine [extracellular] <-> glutamine [extracellular] + serine [cytosol]
   Genes: V3C99_007156

674. MAR05497
   glutamine [cytosol] + threonine [extracellular] <-> glutamine [extracellular] + threonine [cytosol]
   Genes: V3C99_007156

675. MAR05617
   glutamine [extracellular] + glycine [cytosol] + Na+ [extracellular] -> glutamine [cytosol] + glycine [extracellular] + Na+ [cytosol]
   Genes: V3C99_007156

676. MAR05634
   glutamine [cytosol] + Na+ [extracellular] + serine [extracellular] -> glutamine [extracellular] + Na+ [cytosol] + serine [cytosol]
   Genes: V3C99_007156 or V3C99_017115

677. MAR05619
   glutamine [extracellular] + Na+ [extracellular] + serine [cytosol] -> glutamine [cytosol] + Na+ [cytosol] + serine [extracellular]
   Genes: V3C99_007156 or V3C99_017115

678. MAR05649
   glutamine [cytosol] + methionine [extracellular] + Na+ [extracellular] -> glutamine [extracellular] + methionine [cytosol] + Na+ [cytosol]
   Genes: V3C99_007156

679. MAR05620
   glutamine [extracellular] + methionine [cytosol] + Na+ [extracellular] -> glutamine [cytosol] + methionine [extracellular] + Na+ [cytosol]
   Genes: V3C99_007156

680. MAR05664
   glutamine [cytosol] + Na+ [extracellular] + tryptophan [extracellular] -> glutamine [extracellular] + Na+ [cytosol] + tryptophan [cytosol]
   Genes: V3C99_007156

681. MAR05621
   glutamine [extracellular] + Na+ [extracellular] + tryptophan [cytosol] -> glutamine [cytosol] + Na+ [cytosol] + tryptophan [extracellular]
   Genes: V3C99_007156

682. MAR05679
   glutamine [cytosol] + Na+ [extracellular] + phenylalanine [extracellular] -> glutamine [extracellular] + Na+ [cytosol] + phenylalanine [cytosol]
   Genes: V3C99_007156

683. MAR05622
   glutamine [extracellular] + Na+ [extracellular] + phenylalanine [cytosol] -> glutamine [cytosol] + Na+ [cytosol] + phenylalanine [extracellular]
   Genes: V3C99_007156

684. MAR05694
   glutamine [cytosol] + Na+ [extracellular] + tyrosine [extracellular] -> glutamine [extracellular] + Na+ [cytosol] + tyrosine [cytosol]
   Genes: V3C99_007156

685. MAR05623
   glutamine [extracellular] + Na+ [extracellular] + tyrosine [cytosol] -> glutamine [cytosol] + Na+ [cytosol] + tyrosine [extracellular]
   Genes: V3C99_007156

686. MAR05724
   glutamine [cytosol] + leucine [extracellular] + Na+ [extracellular] -> glutamine [extracellular] + leucine [cytosol] + Na+ [cytosol]
   Genes: V3C99_007156

687. MAR05625
   glutamine [extracellular] + leucine [cytosol] + Na+ [extracellular] -> glutamine [cytosol] + leucine [extracellular] + Na+ [cytosol]
   Genes: V3C99_007156

688. MAR05739
   glutamine [cytosol] + Na+ [extracellular] + proline [extracellular] -> glutamine [extracellular] + Na+ [cytosol] + proline [cytosol]
   Genes: V3C99_007156

689. MAR05626
   glutamine [extracellular] + Na+ [extracellular] + proline [cytosol] -> glutamine [cytosol] + Na+ [cytosol] + proline [extracellular]
   Genes: V3C99_007156

690. MAR05769
   glutamine [cytosol] + Na+ [extracellular] + valine [extracellular] -> glutamine [extracellular] + Na+ [cytosol] + valine [cytosol]
   Genes: V3C99_007156

691. MAR05628
   glutamine [extracellular] + Na+ [extracellular] + valine [cytosol] -> glutamine [cytosol] + Na+ [cytosol] + valine [extracellular]
   Genes: V3C99_007156

692. MAR05784
   glutamine [cytosol] + Na+ [extracellular] + threonine [extracellular] -> glutamine [extracellular] + Na+ [cytosol] + threonine [cytosol]
   Genes: V3C99_007156 or V3C99_017115

693. MAR05629
   glutamine [extracellular] + Na+ [extracellular] + threonine [cytosol] -> glutamine [cytosol] + Na+ [cytosol] + threonine [extracellular]
   Genes: V3C99_007156 or V3C99_017115

694. MAR05799
   glutamine [cytosol] + homoserine [extracellular] + Na+ [extracellular] -> glutamine [extracellular] + homoserine [cytosol] + Na+ [cytosol]
   Genes: V3C99_007156

695. MAR05630
   glutamine [extracellular] + homoserine [cytosol] + Na+ [extracellular] -> glutamine [cytosol] + homoserine [extracellular] + Na+ [cytosol]
   Genes: V3C99_007156

696. MAR05814
   glutamine [cytosol] + isoleucine [extracellular] + Na+ [extracellular] -> glutamine [extracellular] + isoleucine [cytosol] + Na+ [cytosol]
   Genes: V3C99_007156

697. MAR05631
   glutamine [extracellular] + isoleucine [cytosol] + Na+ [extracellular] -> glutamine [cytosol] + isoleucine [extracellular] + Na+ [cytosol]
   Genes: V3C99_007156

698. MAR05909
   glutamine [cytosol] + lysine [extracellular] -> glutamine [extracellular] + lysine [cytosol]
   Genes: V3C99_007156 and V3C99_011790

699. MAR05837
   glutamine [extracellular] + lysine [cytosol] + Na+ [extracellular] -> glutamine [cytosol] + lysine [extracellular] + Na+ [cytosol]
   Genes: V3C99_007156

700. MAR05941
   glutamine [cytosol] + ornithine [extracellular] -> glutamine [extracellular] + ornithine [cytosol]
   Genes: V3C99_007156 and V3C99_011790

701. MAR05839
   glutamine [extracellular] + Na+ [extracellular] + ornithine [cytosol] -> glutamine [cytosol] + Na+ [cytosol] + ornithine [extracellular]
   Genes: V3C99_007156

702. MAR05957
   glutamine [cytosol] + histidine [extracellular] -> glutamine [extracellular] + histidine [cytosol]
   Genes: V3C99_007156 and V3C99_011790

703. MAR05840
   glutamine [extracellular] + histidine [cytosol] + Na+ [extracellular] -> glutamine [cytosol] + histidine [extracellular] + Na+ [cytosol]
   Genes: V3C99_007156

704. MAR05973
   citrulline [extracellular] + glutamine [cytosol] -> citrulline [cytosol] + glutamine [extracellular]
   Genes: V3C99_007156 and V3C99_011790

705. MAR05581
   citrulline [cytosol] + lysine [extracellular] <-> citrulline [extracellular] + lysine [cytosol]
   Genes: V3C99_007156

706. MAR04995
   citrulline [extracellular] + H+ [extracellular] + ornithine [cytosol] -> citrulline [cytosol] + H+ [cytosol] + ornithine [extracellular]

707. MAR05586
   citrulline [cytosol] + histidine [extracellular] <-> citrulline [extracellular] + histidine [cytosol]
   Genes: V3C99_007156

708. MAR05971
   citrulline [extracellular] + glycine [cytosol] -> citrulline [cytosol] + glycine [extracellular]
   Genes: V3C99_007156 and V3C99_011790

709. MAR05831
   citrulline [cytosol] + glycine [extracellular] + Na+ [extracellular] -> citrulline [extracellular] + glycine [cytosol] + Na+ [cytosol]
   Genes: V3C99_007156

710. MAR05974
   citrulline [extracellular] + serine [cytosol] -> citrulline [cytosol] + serine [extracellular]
   Genes: V3C99_007156 and V3C99_011790

711. MAR05841
   citrulline [cytosol] + glutamine [extracellular] + Na+ [extracellular] -> citrulline [extracellular] + glutamine [cytosol] + Na+ [cytosol]
   Genes: V3C99_007156

712. MAR05975
   citrulline [extracellular] + methionine [cytosol] -> citrulline [cytosol] + methionine [extracellular]
   Genes: V3C99_007156 and V3C99_011790

713. MAR05846
   citrulline [cytosol] + Na+ [extracellular] + serine [extracellular] -> citrulline [extracellular] + Na+ [cytosol] + serine [cytosol]
   Genes: V3C99_007156

714. MAR05976
   citrulline [extracellular] + tryptophan [cytosol] -> citrulline [cytosol] + tryptophan [extracellular]
   Genes: V3C99_007156 and V3C99_011790

715. MAR05851
   citrulline [cytosol] + methionine [extracellular] + Na+ [extracellular] -> citrulline [extracellular] + methionine [cytosol] + Na+ [cytosol]
   Genes: V3C99_007156

716. MAR05977
   citrulline [extracellular] + phenylalanine [cytosol] -> citrulline [cytosol] + phenylalanine [extracellular]
   Genes: V3C99_007156 and V3C99_011790

717. MAR05856
   citrulline [cytosol] + Na+ [extracellular] + tryptophan [extracellular] -> citrulline [extracellular] + Na+ [cytosol] + tryptophan [cytosol]
   Genes: V3C99_007156

718. MAR05978
   citrulline [extracellular] + tyrosine [cytosol] -> citrulline [cytosol] + tyrosine [extracellular]
   Genes: V3C99_007156 and V3C99_011790

719. MAR05861
   citrulline [cytosol] + Na+ [extracellular] + phenylalanine [extracellular] -> citrulline [extracellular] + Na+ [cytosol] + phenylalanine [cytosol]
   Genes: V3C99_007156

720. MAR05979
   citrulline [extracellular] + cysteine [cytosol] -> citrulline [cytosol] + cysteine [extracellular]
   Genes: V3C99_007156 and V3C99_011790

721. MAR05866
   citrulline [cytosol] + Na+ [extracellular] + tyrosine [extracellular] -> citrulline [extracellular] + Na+ [cytosol] + tyrosine [cytosol]
   Genes: V3C99_007156

722. MAR05980
   citrulline [extracellular] + leucine [cytosol] -> citrulline [cytosol] + leucine [extracellular]
   Genes: V3C99_007156 and V3C99_011790

723. MAR05871
   citrulline [cytosol] + cysteine [extracellular] + Na+ [extracellular] -> citrulline [extracellular] + cysteine [cytosol] + Na+ [cytosol]
   Genes: V3C99_007156

724. MAR05981
   citrulline [extracellular] + proline [cytosol] -> citrulline [cytosol] + proline [extracellular]
   Genes: V3C99_007156 and V3C99_011790

725. MAR05876
   citrulline [cytosol] + leucine [extracellular] + Na+ [extracellular] -> citrulline [extracellular] + leucine [cytosol] + Na+ [cytosol]
   Genes: V3C99_007156

726. MAR05982
   asparagine [cytosol] + citrulline [extracellular] -> asparagine [extracellular] + citrulline [cytosol]
   Genes: V3C99_007156 and V3C99_011790

727. MAR05884
   asparagine [extracellular] + Na+ [extracellular] + ornithine [cytosol] -> asparagine [cytosol] + Na+ [cytosol] + ornithine [extracellular]
   Genes: V3C99_007156

728. MAR05918
   asparagine [cytosol] + lysine [extracellular] -> asparagine [extracellular] + lysine [cytosol]
   Genes: V3C99_007156 and V3C99_011790

729. MAR05885
   asparagine [extracellular] + histidine [cytosol] + Na+ [extracellular] -> asparagine [cytosol] + histidine [extracellular] + Na+ [cytosol]
   Genes: V3C99_007156

730. MAR05950
   asparagine [cytosol] + ornithine [extracellular] -> asparagine [extracellular] + ornithine [cytosol]
   Genes: V3C99_007156 and V3C99_011790

731. MAR05886
   asparagine [extracellular] + citrulline [cytosol] + Na+ [extracellular] -> asparagine [cytosol] + citrulline [extracellular] + Na+ [cytosol]
   Genes: V3C99_007156

732. MAR05966
   asparagine [cytosol] + histidine [extracellular] -> asparagine [extracellular] + histidine [cytosol]
   Genes: V3C99_007156 and V3C99_011790

733. Transport of L-Asparagine by Atb0 Transporter (MAR06865)
   asparagine [extracellular] + chloride [extracellular] + 2 Na+ [extracellular] -> asparagine [cytosol] + chloride [cytosol] + 2 Na+ [cytosol]
   Genes: V3C99_002716

734. MAR05096
   asparagine [cytosol] -> asparagine [mitochondria]

735. MAR05570
   asparagine [cytosol] + homoserine [extracellular] <-> asparagine [extracellular] + homoserine [cytosol]
   Genes: V3C99_004581 or V3C99_007156

736. MAR05552
   asparagine [cytosol] + cysteine [extracellular] <-> asparagine [extracellular] + cysteine [cytosol]
   Genes: V3C99_004581 or V3C99_007156

737. MAR05568
   asparagine [cytosol] + valine [extracellular] <-> asparagine [extracellular] + valine [cytosol]
   Genes: V3C99_004581 or V3C99_007156

738. MAR05558
   asparagine [cytosol] + leucine [extracellular] <-> asparagine [extracellular] + leucine [cytosol]
   Genes: V3C99_004581 or V3C99_007156

739. MAR05563
   asparagine [cytosol] + proline [extracellular] <-> asparagine [extracellular] + proline [cytosol]
   Genes: V3C99_004581 or V3C99_007156

740. MAR05545
   asparagine [cytosol] + tyrosine [extracellular] <-> asparagine [extracellular] + tyrosine [cytosol]
   Genes: V3C99_004581 or V3C99_007156

741. MAR05495
   asparagine [cytosol] + glutamine [extracellular] <-> asparagine [extracellular] + glutamine [cytosol]
   Genes: V3C99_004581 or V3C99_007156

742. Asparagine Transport by B0At3 (MAR09872)
   asparagine [extracellular] + chloride [extracellular] + Na+ [extracellular] -> asparagine [cytosol] + chloride [cytosol] + Na+ [cytosol]
   Genes: V3C99_017463

743. MAR05571
   asparagine [cytosol] + isoleucine [extracellular] <-> asparagine [extracellular] + isoleucine [cytosol]
   Genes: V3C99_004581 or V3C99_007156

744. MAR05518
   asparagine [cytosol] + methionine [extracellular] <-> asparagine [extracellular] + methionine [cytosol]
   Genes: V3C99_004581 or V3C99_007156

745. MAR05507
   asparagine [cytosol] + serine [extracellular] <-> asparagine [extracellular] + serine [cytosol]
   Genes: V3C99_004581 or V3C99_007156

746. MAR05468
   asparagine [cytosol] + glycine [extracellular] <-> asparagine [extracellular] + glycine [cytosol]
   Genes: V3C99_004581 or V3C99_007156

747. MAR05569
   asparagine [cytosol] + threonine [extracellular] <-> asparagine [extracellular] + threonine [cytosol]
   Genes: V3C99_004581 or V3C99_007156

748. MAR05530
   threonine [cytosol] + tryptophan [extracellular] <-> threonine [extracellular] + tryptophan [cytosol]
   Genes: V3C99_003397

749. MAR05091
   threonine [extracellular] -> threonine [cytosol]
   Genes: V3C99_000117 or V3C99_007156

750. MAR05539
   phenylalanine [cytosol] + threonine [extracellular] <-> phenylalanine [extracellular] + threonine [cytosol]
   Genes: V3C99_003397

751. MAR05536
   phenylalanine [cytosol] + proline [extracellular] <-> phenylalanine [extracellular] + proline [cytosol]
   Genes: V3C99_003397

752. MAR05538
   phenylalanine [cytosol] + valine [extracellular] <-> phenylalanine [extracellular] + valine [cytosol]
   Genes: V3C99_003397

753. MAR05540
   homoserine [cytosol] + phenylalanine [extracellular] <-> homoserine [extracellular] + phenylalanine [cytosol]
   Genes: V3C99_003397

754. MAR05531
   homoserine [cytosol] + tryptophan [extracellular] <-> homoserine [extracellular] + tryptophan [cytosol]
   Genes: V3C99_003397

755. MAR05797
   glycine [cytosol] + homoserine [extracellular] + Na+ [extracellular] -> glycine [extracellular] + homoserine [cytosol] + Na+ [cytosol]
   Genes: V3C99_007156

756. MAR05589
   glycine [extracellular] + Na+ [extracellular] + serine [cytosol] -> glycine [cytosol] + Na+ [cytosol] + serine [extracellular]
   Genes: V3C99_007156

757. MAR05632
   glycine [cytosol] + Na+ [extracellular] + serine [extracellular] -> glycine [extracellular] + Na+ [cytosol] + serine [cytosol]
   Genes: V3C99_007156

758. MAR05590
   glycine [extracellular] + methionine [cytosol] + Na+ [extracellular] -> glycine [cytosol] + methionine [extracellular] + Na+ [cytosol]
   Genes: V3C99_007156

759. MAR05647
   glycine [cytosol] + methionine [extracellular] + Na+ [extracellular] -> glycine [extracellular] + methionine [cytosol] + Na+ [cytosol]
   Genes: V3C99_007156

760. MAR05591
   glycine [extracellular] + Na+ [extracellular] + tryptophan [cytosol] -> glycine [cytosol] + Na+ [cytosol] + tryptophan [extracellular]
   Genes: V3C99_007156

761. MAR05662
   glycine [cytosol] + Na+ [extracellular] + tryptophan [extracellular] -> glycine [extracellular] + Na+ [cytosol] + tryptophan [cytosol]
   Genes: V3C99_007156

762. MAR05592
   glycine [extracellular] + Na+ [extracellular] + phenylalanine [cytosol] -> glycine [cytosol] + Na+ [cytosol] + phenylalanine [extracellular]
   Genes: V3C99_007156

763. MAR05677
   glycine [cytosol] + Na+ [extracellular] + phenylalanine [extracellular] -> glycine [extracellular] + Na+ [cytosol] + phenylalanine [cytosol]
   Genes: V3C99_007156

764. MAR05593
   glycine [extracellular] + Na+ [extracellular] + tyrosine [cytosol] -> glycine [cytosol] + Na+ [cytosol] + tyrosine [extracellular]
   Genes: V3C99_007156

765. MAR05692
   glycine [cytosol] + Na+ [extracellular] + tyrosine [extracellular] -> glycine [extracellular] + Na+ [cytosol] + tyrosine [cytosol]
   Genes: V3C99_007156

766. MAR05595
   glycine [extracellular] + leucine [cytosol] + Na+ [extracellular] -> glycine [cytosol] + leucine [extracellular] + Na+ [cytosol]
   Genes: V3C99_007156

767. MAR05737
   glycine [cytosol] + Na+ [extracellular] + proline [extracellular] -> glycine [extracellular] + Na+ [cytosol] + proline [cytosol]
   Genes: V3C99_007156

768. MAR05596
   glycine [extracellular] + Na+ [extracellular] + proline [cytosol] -> glycine [cytosol] + Na+ [cytosol] + proline [extracellular]
   Genes: V3C99_007156

769. MAR05767
   glycine [cytosol] + Na+ [extracellular] + valine [extracellular] -> glycine [extracellular] + Na+ [cytosol] + valine [cytosol]
   Genes: V3C99_007156

770. MAR05598
   glycine [extracellular] + Na+ [extracellular] + valine [cytosol] -> glycine [cytosol] + Na+ [cytosol] + valine [extracellular]
   Genes: V3C99_007156

771. MAR05782
   glycine [cytosol] + Na+ [extracellular] + threonine [extracellular] -> glycine [extracellular] + Na+ [cytosol] + threonine [cytosol]
   Genes: V3C99_007156

772. MAR05599
   glycine [extracellular] + Na+ [extracellular] + threonine [cytosol] -> glycine [cytosol] + Na+ [cytosol] + threonine [extracellular]
   Genes: V3C99_007156

773. MAR05812
   glycine [cytosol] + isoleucine [extracellular] + Na+ [extracellular] -> glycine [extracellular] + isoleucine [cytosol] + Na+ [cytosol]
   Genes: V3C99_007156

774. MAR05600
   glycine [extracellular] + homoserine [cytosol] + Na+ [extracellular] -> glycine [cytosol] + homoserine [extracellular] + Na+ [cytosol]
   Genes: V3C99_007156

775. MAR05907
   glycine [cytosol] + lysine [extracellular] -> glycine [extracellular] + lysine [cytosol]
   Genes: V3C99_007156 and V3C99_011790

776. MAR05601
   glycine [extracellular] + isoleucine [cytosol] + Na+ [extracellular] -> glycine [cytosol] + isoleucine [extracellular] + Na+ [cytosol]
   Genes: V3C99_007156

777. MAR05939
   glycine [cytosol] + ornithine [extracellular] -> glycine [extracellular] + ornithine [cytosol]
   Genes: V3C99_007156 and V3C99_011790

778. MAR05827
   glycine [extracellular] + lysine [cytosol] + Na+ [extracellular] -> glycine [cytosol] + lysine [extracellular] + Na+ [cytosol]
   Genes: V3C99_007156

779. MAR05955
   glycine [cytosol] + histidine [extracellular] -> glycine [extracellular] + histidine [cytosol]
   Genes: V3C99_007156 and V3C99_011790

780. MAR05829
   glycine [extracellular] + Na+ [extracellular] + ornithine [cytosol] -> glycine [cytosol] + Na+ [cytosol] + ornithine [extracellular]
   Genes: V3C99_007156

781. MAR07644
   D-alanine [cytosol] + glycine [extracellular] <-> D-alanine [extracellular] + glycine [cytosol]
   Genes: V3C99_007156

782. MAR07643
   D-alanine [cytosol] + glutamine [extracellular] <-> D-alanine [extracellular] + glutamine [cytosol]
   Genes: V3C99_007156

783. MAR07645
   D-alanine [extracellular] + H+ [extracellular] -> D-alanine [cytosol] + H+ [cytosol]
   Genes: V3C99_000117

784. MAR07646
   D-alanine [cytosol] -> D-alanine [peroxisome]
   Genes: V3C99_000117

785. MAR08688
   D-alanine [cytosol] + H+ [cytosol] <-> D-alanine [lysosome] + H+ [lysosome]
   Genes: V3C99_000117

786. MAR09190
   D-alanine [extracellular] -> D-alanine [cytosol]
   Genes: V3C99_007156

787. MAR08733
   D-serine [cytosol] + glutamine [extracellular] <-> D-serine [extracellular] + glutamine [cytosol]
   Genes: V3C99_007156

788. MAR08734
   D-serine [cytosol] + glycine [extracellular] <-> D-serine [extracellular] + glycine [cytosol]
   Genes: V3C99_007156

789. MAR09191
   D-serine [extracellular] -> D-serine [cytosol]
   Genes: V3C99_007156

790. MAR07737
   ATP [cytosol] + 3 glycine [cytosol] + H2O [cytosol] -> ADP [cytosol] + 3 glycine [extracellular] + H+ [cytosol] + Pi [cytosol]
   Genes: V3C99_000700

791. MAR05830
   glycine [extracellular] + histidine [cytosol] + Na+ [extracellular] -> glycine [cytosol] + histidine [extracellular] + Na+ [cytosol]
   Genes: V3C99_007156

792. MAR03848
   glycine [cytosol] <-> glycine [peroxisome]

793. Transport of Glycine   via Proton Symport, Reversible, Lysosomal (MAR01386), EC 2.7.1.31
   glycine [lysosome] + H+ [lysosome] <-> glycine [cytosol] + H+ [cytosol]
   Genes: V3C99_000117

794. Secretion of Glycine  via Secretory Vesicle (ATP Driven) (MAR01396)
   ATP [cytosol] + glycine [cytosol] + H2O [cytosol] -> ADP [cytosol] + glycine [extracellular] + H+ [cytosol] + Pi [cytosol]
   Genes: V3C99_000700

795. MAR06371
   glycine [extracellular] + H+ [extracellular] -> glycine [cytosol] + H+ [cytosol]
   Genes: V3C99_000117

796. Hydrolysis of Glycylycine for Uptake (MAR06898)
   H2O + Glycyl-Glycine <-> 2 glycine  (cytosol)
   Genes: V3C99_017660

797. Hydrolysis of Glycylproline (MAR07193)
   H2O + L-Prolinylglycine <-> glycine + proline  (cytosol)
   Genes: V3C99_003364 or V3C99_003365

798. Hydrolysis of Leucylglycine (MAR08979)
   H2O + Leucyl-Glycine <-> glycine + leucine  (cytosol)
   Note: most probable reaction. added during gap filling.

799. Hydrolysis of Glycylleucine (MAR11411)
   H2O + Glycylleucine <-> glycine + leucine  (cytosol)
   Genes: V3C99_017660

800. Hydrolysis of Prolylglycine (MAR11414)
   H2O + Glycylproline <-> glycine + proline  (cytosol)
   Genes: V3C99_003364 or V3C99_003365

801. MAR05472
   glycine [cytosol] + isoleucine [extracellular] <-> glycine [extracellular] + isoleucine [cytosol]
   Genes: V3C99_004581 or V3C99_007156

802. MAR09616
   chloride [extracellular] + glycine [extracellular] + Na+ [extracellular] -> chloride [cytosol] + glycine [cytosol] + Na+ [cytosol]
   Genes: V3C99_002716

803. MAR05469
   glycine [cytosol] + valine [extracellular] <-> glycine [extracellular] + valine [cytosol]
   Genes: V3C99_004581 or V3C99_007156

804. MAR05320
   glycine [extracellular] + Na+ [extracellular] -> glycine [cytosol] + Na+ [cytosol]
   Genes: V3C99_017463

805. MAR05461
   glycine [cytosol] + methionine [extracellular] <-> glycine [extracellular] + methionine [cytosol]
   Genes: V3C99_004581 or V3C99_007156

806. MAR05471
   glycine [cytosol] + homoserine [extracellular] <-> glycine [extracellular] + homoserine [cytosol]
   Genes: V3C99_004581 or V3C99_007156

807. MAR05462
   glycine [cytosol] + tryptophan [extracellular] <-> glycine [extracellular] + tryptophan [cytosol]
   Genes: V3C99_004581 or V3C99_007156

808. MAR05464
   glycine [cytosol] + tyrosine [extracellular] <-> glycine [extracellular] + tyrosine [cytosol]
   Genes: V3C99_004581 or V3C99_007156

809. MAR05467
   glycine [cytosol] + proline [extracellular] <-> glycine [extracellular] + proline [cytosol]
   Genes: V3C99_004581 or V3C99_007156

810. MAR05466
   glycine [cytosol] + leucine [extracellular] <-> glycine [extracellular] + leucine [cytosol]
   Genes: V3C99_004581 or V3C99_007156

811. MAR05463
   glycine [cytosol] + phenylalanine [extracellular] <-> glycine [extracellular] + phenylalanine [cytosol]
   Genes: V3C99_004581 or V3C99_007156

812. MAR05459
   glutamine [cytosol] + glycine [extracellular] <-> glutamine [extracellular] + glycine [cytosol]
   Genes: V3C99_004581 or V3C99_007156

813. Transport of L-Glutamine by Atb0 Transporter (MAR06896)
   chloride [extracellular] + glutamine [extracellular] + 2 Na+ [extracellular] -> chloride [cytosol] + glutamine [cytosol] + 2 Na+ [cytosol]
   Genes: V3C99_002716

814. MAR05101
   glutamine [cytosol] + H+ [inner mitochondria] -> glutamine [mitochondria] + H+ [mitochondria]

815. MAR05102
   glutamine [mitochondria] + H+ [inner mitochondria] -> glutamine [cytosol] + H+ [mitochondria]

816. L-Glutamine Transport via Electroneutral Transporter (MAR01381)
   glutamine [cytosol] -> glutamine [mitochondria]

817. MAR05496
   glutamine [cytosol] + valine [extracellular] <-> glutamine [extracellular] + valine [cytosol]
   Genes: V3C99_004581 or V3C99_007156

818. MAR05488
   glutamine [cytosol] + methionine [extracellular] <-> glutamine [extracellular] + methionine [cytosol]
   Genes: V3C99_004581 or V3C99_007156

819. MAR05499
   glutamine [cytosol] + isoleucine [extracellular] <-> glutamine [extracellular] + isoleucine [cytosol]
   Genes: V3C99_004581 or V3C99_007156

820. MAR05491
   glutamine [cytosol] + tyrosine [extracellular] <-> glutamine [extracellular] + tyrosine [cytosol]
   Genes: V3C99_004581 or V3C99_007156

821. MAR05489
   glutamine [cytosol] + tryptophan [extracellular] <-> glutamine [extracellular] + tryptophan [cytosol]
   Genes: V3C99_004581 or V3C99_007156

822. MAR05490
   glutamine [cytosol] + phenylalanine [extracellular] <-> glutamine [extracellular] + phenylalanine [cytosol]
   Genes: V3C99_004581 or V3C99_007156

823. MAR05494
   glutamine [cytosol] + proline [extracellular] <-> glutamine [extracellular] + proline [cytosol]
   Genes: V3C99_004581 or V3C99_007156

824. MAR05498
   glutamine [cytosol] + homoserine [extracellular] <-> glutamine [extracellular] + homoserine [cytosol]
   Genes: V3C99_004581 or V3C99_007156

825. MAR05493
   glutamine [cytosol] + leucine [extracellular] <-> glutamine [extracellular] + leucine [cytosol]
   Genes: V3C99_004581 or V3C99_007156

826. MAR05640
   leucine [cytosol] + Na+ [extracellular] + serine [extracellular] -> leucine [extracellular] + Na+ [cytosol] + serine [cytosol]
   Genes: V3C99_007156

827. MAR05725
   leucine [extracellular] + Na+ [extracellular] + serine [cytosol] -> leucine [cytosol] + Na+ [cytosol] + serine [extracellular]
   Genes: V3C99_007156

828. MAR05655
   leucine [cytosol] + methionine [extracellular] + Na+ [extracellular] -> leucine [extracellular] + methionine [cytosol] + Na+ [cytosol]
   Genes: V3C99_007156

829. MAR05726
   leucine [extracellular] + methionine [cytosol] + Na+ [extracellular] -> leucine [cytosol] + methionine [extracellular] + Na+ [cytosol]
   Genes: V3C99_007156

830. MAR05670
   leucine [cytosol] + Na+ [extracellular] + tryptophan [extracellular] -> leucine [extracellular] + Na+ [cytosol] + tryptophan [cytosol]
   Genes: V3C99_007156

831. MAR05727
   leucine [extracellular] + Na+ [extracellular] + tryptophan [cytosol] -> leucine [cytosol] + Na+ [cytosol] + tryptophan [extracellular]
   Genes: V3C99_007156

832. MAR05685
   leucine [cytosol] + Na+ [extracellular] + phenylalanine [extracellular] -> leucine [extracellular] + Na+ [cytosol] + phenylalanine [cytosol]
   Genes: V3C99_007156

833. MAR05728
   leucine [extracellular] + Na+ [extracellular] + phenylalanine [cytosol] -> leucine [cytosol] + Na+ [cytosol] + phenylalanine [extracellular]
   Genes: V3C99_007156

834. MAR05700
   leucine [cytosol] + Na+ [extracellular] + tyrosine [extracellular] -> leucine [extracellular] + Na+ [cytosol] + tyrosine [cytosol]
   Genes: V3C99_007156

835. MAR05729
   leucine [extracellular] + Na+ [extracellular] + tyrosine [cytosol] -> leucine [cytosol] + Na+ [cytosol] + tyrosine [extracellular]
   Genes: V3C99_007156

836. MAR05746
   leucine [cytosol] + Na+ [extracellular] + proline [extracellular] -> leucine [extracellular] + Na+ [cytosol] + proline [cytosol]
   Genes: V3C99_007156

837. MAR05731
   leucine [extracellular] + Na+ [extracellular] + proline [cytosol] -> leucine [cytosol] + Na+ [cytosol] + proline [extracellular]
   Genes: V3C99_007156

838. MAR05776
   leucine [cytosol] + Na+ [extracellular] + valine [extracellular] -> leucine [extracellular] + Na+ [cytosol] + valine [cytosol]
   Genes: V3C99_007156

839. MAR05733
   leucine [extracellular] + Na+ [extracellular] + valine [cytosol] -> leucine [cytosol] + Na+ [cytosol] + valine [extracellular]
   Genes: V3C99_007156

840. MAR05791
   leucine [cytosol] + Na+ [extracellular] + threonine [extracellular] -> leucine [extracellular] + Na+ [cytosol] + threonine [cytosol]
   Genes: V3C99_007156

841. MAR05734
   leucine [extracellular] + Na+ [extracellular] + threonine [cytosol] -> leucine [cytosol] + Na+ [cytosol] + threonine [extracellular]
   Genes: V3C99_007156

842. MAR05806
   homoserine [extracellular] + leucine [cytosol] + Na+ [extracellular] -> homoserine [cytosol] + leucine [extracellular] + Na+ [cytosol]
   Genes: V3C99_007156

843. MAR05645
   homoserine [cytosol] + Na+ [extracellular] + serine [extracellular] -> homoserine [extracellular] + Na+ [cytosol] + serine [cytosol]
   Genes: V3C99_007156

844. MAR05800
   homoserine [extracellular] + Na+ [extracellular] + serine [cytosol] -> homoserine [cytosol] + Na+ [cytosol] + serine [extracellular]
   Genes: V3C99_007156

845. MAR05660
   homoserine [cytosol] + methionine [extracellular] + Na+ [extracellular] -> homoserine [extracellular] + methionine [cytosol] + Na+ [cytosol]
   Genes: V3C99_007156

846. MAR05801
   homoserine [extracellular] + methionine [cytosol] + Na+ [extracellular] -> homoserine [cytosol] + methionine [extracellular] + Na+ [cytosol]
   Genes: V3C99_007156

847. MAR05675
   homoserine [cytosol] + Na+ [extracellular] + tryptophan [extracellular] -> homoserine [extracellular] + Na+ [cytosol] + tryptophan [cytosol]
   Genes: V3C99_007156

848. MAR05802
   homoserine [extracellular] + Na+ [extracellular] + tryptophan [cytosol] -> homoserine [cytosol] + Na+ [cytosol] + tryptophan [extracellular]
   Genes: V3C99_007156

849. MAR05690
   homoserine [cytosol] + Na+ [extracellular] + phenylalanine [extracellular] -> homoserine [extracellular] + Na+ [cytosol] + phenylalanine [cytosol]
   Genes: V3C99_007156

850. MAR05803
   homoserine [extracellular] + Na+ [extracellular] + phenylalanine [cytosol] -> homoserine [cytosol] + Na+ [cytosol] + phenylalanine [extracellular]
   Genes: V3C99_007156

851. MAR05705
   homoserine [cytosol] + Na+ [extracellular] + tyrosine [extracellular] -> homoserine [extracellular] + Na+ [cytosol] + tyrosine [cytosol]
   Genes: V3C99_007156

852. MAR05804
   homoserine [extracellular] + Na+ [extracellular] + tyrosine [cytosol] -> homoserine [cytosol] + Na+ [cytosol] + tyrosine [extracellular]
   Genes: V3C99_007156

853. MAR05720
   cysteine [extracellular] + homoserine [cytosol] + Na+ [extracellular] -> cysteine [cytosol] + homoserine [extracellular] + Na+ [cytosol]
   Genes: V3C99_007156

854. MAR05775
   cysteine [cytosol] + Na+ [extracellular] + valine [extracellular] -> cysteine [extracellular] + Na+ [cytosol] + valine [cytosol]
   Genes: V3C99_007156

855. MAR05718
   cysteine [extracellular] + Na+ [extracellular] + valine [cytosol] -> cysteine [cytosol] + Na+ [cytosol] + valine [extracellular]
   Genes: V3C99_007156

856. MAR05790
   cysteine [cytosol] + Na+ [extracellular] + threonine [extracellular] -> cysteine [extracellular] + Na+ [cytosol] + threonine [cytosol]
   Genes: V3C99_007156 or V3C99_017115

857. MAR05719
   cysteine [extracellular] + Na+ [extracellular] + threonine [cytosol] -> cysteine [cytosol] + Na+ [cytosol] + threonine [extracellular]
   Genes: V3C99_007156 or V3C99_017115

858. MAR05805
   cysteine [cytosol] + homoserine [extracellular] + Na+ [extracellular] -> cysteine [extracellular] + homoserine [cytosol] + Na+ [cytosol]
   Genes: V3C99_007156

859. MAR05721
   cysteine [extracellular] + isoleucine [cytosol] + Na+ [extracellular] -> cysteine [cytosol] + isoleucine [extracellular] + Na+ [cytosol]
   Genes: V3C99_007156

860. MAR05820
   cysteine [cytosol] + isoleucine [extracellular] + Na+ [extracellular] -> cysteine [extracellular] + isoleucine [cytosol] + Na+ [cytosol]
   Genes: V3C99_007156

861. MAR05867
   cysteine [extracellular] + lysine [cytosol] + Na+ [extracellular] -> cysteine [cytosol] + lysine [extracellular] + Na+ [cytosol]
   Genes: V3C99_007156

862. MAR05915
   cysteine [cytosol] + lysine [extracellular] -> cysteine [extracellular] + lysine [cytosol]
   Genes: V3C99_007156 and V3C99_011790

863. MAR05869
   cysteine [extracellular] + Na+ [extracellular] + ornithine [cytosol] -> cysteine [cytosol] + Na+ [cytosol] + ornithine [extracellular]
   Genes: V3C99_007156

864. MAR05947
   cysteine [cytosol] + ornithine [extracellular] -> cysteine [extracellular] + ornithine [cytosol]
   Genes: V3C99_007156 and V3C99_011790

865. MAR05870
   cysteine [extracellular] + histidine [cytosol] + Na+ [extracellular] -> cysteine [cytosol] + histidine [extracellular] + Na+ [cytosol]
   Genes: V3C99_007156

866. MAR05963
   cysteine [cytosol] + histidine [extracellular] -> cysteine [extracellular] + histidine [cytosol]
   Genes: V3C99_007156 and V3C99_011790

867. MAR06377
   cysteine [extracellular] + Na+ [extracellular] -> cysteine [cytosol] + Na+ [cytosol]
   Genes: V3C99_017115

868. MAR05121
   cysteine [cytosol] -> cysteine [mitochondria]

869. MAR05553
   cysteine [cytosol] + valine [extracellular] <-> cysteine [extracellular] + valine [cytosol]
   Genes: V3C99_004581 or V3C99_007156

870. MAR09599
   chloride [extracellular] + cysteine [extracellular] + 2 Na+ [extracellular] -> chloride [cytosol] + cysteine [cytosol] + 2 Na+ [cytosol]
   Genes: V3C99_002716